Organism: Corynebacterium hiratae. Proteins placed by automatic annotation (unreviewed entries).

Sub-pathway: 2-oxobutanoate from L-threonine
Step 1 of 1: threonine ammonia-lyase (EC 4.3.1.19). Genes: ilvA (FNY97_02530, A0A553G434)
  L-threonine = 2-oxobutanoate + NH4(+) [RHEA:22108]

Sub-pathway: L-isoleucine from 2-oxobutanoate
Step 1 of 4: acetolactate synthase (EC 2.2.1.6). Genes: FNY97_07415 (A0A553FW79), ilvN (FNY97_07420, A0A553FW83), FNY97_03365 (A0A553G1S9)
  2 pyruvate + H(+) = (2S)-2-acetolactate + CO2 [RHEA:25249]
Step 3 of 4: dihydroxy-acid dehydratase (EC 4.2.1.9). Genes: ilvD (FNY97_07405, A0A553FW51)
  (2R)-2,3-dihydroxy-3-methylbutanoate = 3-methyl-2-oxobutanoate + H2O [RHEA:24809]
  (2R,3R)-2,3-dihydroxy-3-methylpentanoate = (S)-3-methyl-2-oxopentanoate + H2O [RHEA:27694]
Step 4 of 4: branched-chain-amino-acid transaminase (EC 2.6.1.42). Genes: FNY97_08750 (A0A553FUH7)
  L-isoleucine + 2-oxoglutarate = (S)-3-methyl-2-oxopentanoate + L-glutamate [RHEA:24801]
  L-leucine + 2-oxoglutarate = 4-methyl-2-oxopentanoate + L-glutamate [RHEA:18321]
  L-valine + 2-oxoglutarate = 3-methyl-2-oxobutanoate + L-glutamate [RHEA:24813]

Pathway: L-isoleucine biosynthesis (amino-acid biosynthesis) in Corynebacterium hiratae.
